Organism: Salix purpurea
Source: PlantRegMap
Method: promoter motif matches that lie in conserved elements or pass the FunTFBS conservation filter

Targets with a functional binding site (FunTFBS) (35):
SapurV1A.0002s0080 SapurV1A.0002s0720 SapurV1A.0015s1020 SapurV1A.0016s0100 SapurV1A.0032s0640 SapurV1A.0039s0680 SapurV1A.0050s0720 SapurV1A.0051s0400 SapurV1A.0090s0560 SapurV1A.0096s0290 SapurV1A.0097s0060 SapurV1A.0135s0210 SapurV1A.0252s0060 SapurV1A.0267s0180 SapurV1A.0281s0120 SapurV1A.0337s0010 SapurV1A.0350s0190 SapurV1A.0353s0100 SapurV1A.0356s0120 SapurV1A.0416s0020 SapurV1A.0463s0060 SapurV1A.0514s0270 SapurV1A.0540s0090 SapurV1A.0584s0050 SapurV1A.0594s0060
SapurV1A.0620s0140 SapurV1A.0681s0090 SapurV1A.0741s0050 SapurV1A.0755s0100 SapurV1A.0783s0070 SapurV1A.1030s0120 SapurV1A.1258s0040 SapurV1A.1304s0060 SapurV1A.2778s0030 SapurV1A.2954s0020

Targets with a motif in a conserved element (406):
SapurV1A.0046s0160, SapurV1A.0051s0490, SapurV1A.0286s0140, SapurV1A.3006s0010, SapurV1A.0850s0050, SapurV1A.1148s0080, SapurV1A.0534s0110, SapurV1A.0857s0120, SapurV1A.0007s1050, SapurV1A.1044s0110, SapurV1A.0135s0520, SapurV1A.1496s0110, SapurV1A.0528s0050, SapurV1A.2845s0030, SapurV1A.0162s0390, SapurV1A.0168s0220, SapurV1A.0035s0810, SapurV1A.2666s0030, SapurV1A.0708s0130, SapurV1A.0886s0080, SapurV1A.1666s0050, SapurV1A.0376s0140, SapurV1A.1998s0040, SapurV1A.0095s0500, SapurV1A.0145s0180,
SapurV1A.1636s0010, SapurV1A.0124s0400, SapurV1A.1211s0050, SapurV1A.0454s0160, SapurV1A.1999s0040, SapurV1A.0128s0180, SapurV1A.2810s0010, SapurV1A.1088s0050, SapurV1A.0029s0560, SapurV1A.0226s0270, SapurV1A.0072s0220, SapurV1A.0110s0020, SapurV1A.0201s0070, SapurV1A.0021s0270, SapurV1A.0186s0530, SapurV1A.0012s0540, SapurV1A.1243s0030, SapurV1A.0163s0300, SapurV1A.1034s0090, SapurV1A.0039s0360, SapurV1A.0101s0240, SapurV1A.3917s0010, SapurV1A.0580s0060, SapurV1A.0486s0210, SapurV1A.0006s1490,
SapurV1A.0561s0280, SapurV1A.0080s0410, SapurV1A.0061s0300, SapurV1A.0460s0050, SapurV1A.0125s0150, SapurV1A.1203s0010, SapurV1A.0263s0370, SapurV1A.0477s0100, SapurV1A.0237s0010, SapurV1A.0010s0840, SapurV1A.0460s0200, SapurV1A.0766s0150, SapurV1A.0005s1420, SapurV1A.0068s0740, SapurV1A.0878s0090, SapurV1A.0051s0410, SapurV1A.3102s0020, SapurV1A.0477s0310, SapurV1A.0007s0580, SapurV1A.0308s0180, SapurV1A.0039s0270, SapurV1A.0118s0540, SapurV1A.0050s0410, SapurV1A.1214s0020, SapurV1A.0041s0460,
SapurV1A.3077s0010, SapurV1A.0214s0060, SapurV1A.0596s0190, SapurV1A.0296s0100, SapurV1A.0280s0080, SapurV1A.0289s0030, SapurV1A.0845s0060, SapurV1A.3758s0020, SapurV1A.0754s0120, SapurV1A.0416s0120, SapurV1A.0312s0190, SapurV1A.0960s0100, SapurV1A.0086s0300, SapurV1A.1148s0070, SapurV1A.2209s0020, SapurV1A.0177s0230, SapurV1A.0968s0090, SapurV1A.0090s0100, SapurV1A.0727s0100, SapurV1A.2165s0010, SapurV1A.0134s0120, SapurV1A.0373s0040, SapurV1A.0657s0200, SapurV1A.0035s0410, SapurV1A.0418s0010,
SapurV1A.0005s0690, SapurV1A.0422s0150, SapurV1A.0302s0300, SapurV1A.0844s0050, SapurV1A.4177s0010, SapurV1A.0127s0090, SapurV1A.0150s0230, SapurV1A.0228s0310, SapurV1A.0152s0510, SapurV1A.0016s0490, SapurV1A.1804s0030, SapurV1A.3295s0010, SapurV1A.1646s0020, SapurV1A.0281s0260, SapurV1A.0031s0010, SapurV1A.1072s0010, SapurV1A.0001s1120, SapurV1A.0021s0530, SapurV1A.0204s0070, SapurV1A.0205s0360, SapurV1A.0188s0140, SapurV1A.1471s0010, SapurV1A.0266s0160, SapurV1A.0208s0130, SapurV1A.0791s0120,
SapurV1A.0184s0220, SapurV1A.0378s0250, SapurV1A.0206s0050, SapurV1A.2473s0010, SapurV1A.0340s0130, SapurV1A.0167s0020, SapurV1A.1120s0020, SapurV1A.0459s0080, SapurV1A.0594s0120, SapurV1A.0824s0080, SapurV1A.0048s0440, SapurV1A.0539s0270, SapurV1A.0933s0070, SapurV1A.0486s0140, SapurV1A.1814s0020, SapurV1A.1287s0070, SapurV1A.0262s0150, SapurV1A.0075s0130, SapurV1A.0909s0090, SapurV1A.0580s0090, SapurV1A.0460s0180, SapurV1A.0101s0460, SapurV1A.3175s0020, SapurV1A.2209s0010, SapurV1A.0124s0420,
SapurV1A.1794s0030, SapurV1A.0052s0110, SapurV1A.0037s0190, SapurV1A.0043s0920, SapurV1A.0456s0180, SapurV1A.0206s0180, SapurV1A.0961s0070, SapurV1A.0026s0360, SapurV1A.0007s0940, SapurV1A.1523s0070, SapurV1A.0107s0340, SapurV1A.0115s0140, SapurV1A.0021s0280, SapurV1A.0114s0450, SapurV1A.1271s0020, SapurV1A.0261s0250, SapurV1A.0167s0250, SapurV1A.0281s0180, SapurV1A.0007s0920, SapurV1A.0329s0160, SapurV1A.0326s0140, SapurV1A.0041s0420, SapurV1A.0960s0110, SapurV1A.0926s0030, SapurV1A.0122s0400,
SapurV1A.1128s0010, SapurV1A.0243s0070, SapurV1A.0154s0260, SapurV1A.2369s0040, SapurV1A.0015s1030, SapurV1A.0017s0040, SapurV1A.1098s0050, SapurV1A.0806s0030, SapurV1A.0881s0100, SapurV1A.0879s0060, SapurV1A.1400s0020, SapurV1A.0254s0060, SapurV1A.0059s0100, SapurV1A.0744s0190, SapurV1A.0036s0950, SapurV1A.0430s0260, SapurV1A.0418s0250, SapurV1A.0112s0260, SapurV1A.0233s0370, SapurV1A.0214s0300, SapurV1A.3209s0030, SapurV1A.1523s0060, SapurV1A.0401s0070, SapurV1A.0607s0070, SapurV1A.0039s0370,
SapurV1A.0099s0070, SapurV1A.3357s0020, SapurV1A.0710s0120, SapurV1A.0015s0290, SapurV1A.0081s0340, SapurV1A.0163s0040, SapurV1A.0262s0370, SapurV1A.1968s0070, SapurV1A.0112s0090, SapurV1A.0012s0130, SapurV1A.2272s0020, SapurV1A.0350s0220, SapurV1A.0250s0130, SapurV1A.0134s0250, SapurV1A.0175s0120, SapurV1A.0083s0150, SapurV1A.0107s0300, SapurV1A.1061s0060, SapurV1A.0277s0240, SapurV1A.0604s0190, SapurV1A.1875s0010, SapurV1A.0438s0160, SapurV1A.0281s0310, SapurV1A.0013s1010, SapurV1A.0117s0150,
SapurV1A.0516s0060, SapurV1A.0024s0790, SapurV1A.0652s0060, SapurV1A.0292s0130, SapurV1A.0068s0570, SapurV1A.0225s0170, SapurV1A.0010s0640, SapurV1A.0411s0190, SapurV1A.0197s0190, SapurV1A.2229s0010, SapurV1A.0209s0300, SapurV1A.0055s0250, SapurV1A.0041s0400, SapurV1A.0068s0060, SapurV1A.0009s0810, SapurV1A.0123s0250, SapurV1A.0794s0120, SapurV1A.0736s0180, SapurV1A.1096s0100, SapurV1A.1794s0020, SapurV1A.0418s0260, SapurV1A.0263s0250, SapurV1A.0573s0050, SapurV1A.0213s0220, SapurV1A.0041s0260,
SapurV1A.0721s0010, SapurV1A.0480s0250, SapurV1A.0454s0170, SapurV1A.0571s0110, SapurV1A.0752s0030, SapurV1A.0495s0010, SapurV1A.0004s1110, SapurV1A.0063s0300, SapurV1A.0645s0090, SapurV1A.0437s0020, SapurV1A.0304s0230, SapurV1A.0384s0060, SapurV1A.0176s0340, SapurV1A.0315s0080, SapurV1A.0376s0020, SapurV1A.0160s0130, SapurV1A.0201s0060, SapurV1A.0158s0180, SapurV1A.0006s1260, SapurV1A.1030s0130, SapurV1A.0709s0170, SapurV1A.0306s0340, SapurV1A.0444s0100, SapurV1A.1970s0010, SapurV1A.0003s0720,
SapurV1A.0519s0130, SapurV1A.1657s0070, SapurV1A.0037s0530, SapurV1A.0263s0390, SapurV1A.3758s0010, SapurV1A.3561s0010, SapurV1A.0079s0400, SapurV1A.0123s0040, SapurV1A.0013s1130, SapurV1A.0573s0210, SapurV1A.1170s0070, SapurV1A.0019s0610, SapurV1A.0296s0090, SapurV1A.0008s0920, SapurV1A.0102s0370, SapurV1A.1939s0040, SapurV1A.0162s0310, SapurV1A.1355s0170, SapurV1A.0204s0160, SapurV1A.0087s0130, SapurV1A.0670s0150, SapurV1A.0860s0140, SapurV1A.0361s0290, SapurV1A.1060s0060, SapurV1A.0047s0010,
SapurV1A.0370s0020, SapurV1A.2103s0030, SapurV1A.0262s0100, SapurV1A.0001s2050, SapurV1A.0286s0150, SapurV1A.0185s0200, SapurV1A.3966s0010, SapurV1A.0311s0230, SapurV1A.0054s0320, SapurV1A.1102s0020, SapurV1A.0209s0270, SapurV1A.0127s0020, SapurV1A.0379s0030, SapurV1A.0041s0670, SapurV1A.0105s0390, SapurV1A.0281s0370, SapurV1A.0005s0310, SapurV1A.0236s0230, SapurV1A.0018s0810, SapurV1A.0016s0860, SapurV1A.0018s0460, SapurV1A.0976s0190, SapurV1A.2621s0030, SapurV1A.0208s0230, SapurV1A.0092s0060,
SapurV1A.0213s0430, SapurV1A.0117s0410, SapurV1A.0542s0090, SapurV1A.0056s0030, SapurV1A.0389s0070, SapurV1A.1426s0030, SapurV1A.0095s0470, SapurV1A.0458s0270, SapurV1A.0103s0290, SapurV1A.1114s0110, SapurV1A.0010s1140, SapurV1A.0836s0110, SapurV1A.1203s0020, SapurV1A.0314s0090, SapurV1A.0318s0110, SapurV1A.0025s0840, SapurV1A.0172s0360, SapurV1A.0002s1090, SapurV1A.0621s0050, SapurV1A.0593s0130, SapurV1A.0306s0130, SapurV1A.0516s0050, SapurV1A.0147s0490, SapurV1A.0893s0070, SapurV1A.2241s0040,
SapurV1A.3307s0010, SapurV1A.3663s0010, SapurV1A.0084s0360, SapurV1A.0501s0150, SapurV1A.0421s0080, SapurV1A.3839s0010, SapurV1A.0132s0110, SapurV1A.0875s0050, SapurV1A.0836s0020, SapurV1A.0511s0140, SapurV1A.0209s0280, SapurV1A.0420s0190, SapurV1A.0864s0080, SapurV1A.0016s0600, SapurV1A.0128s0230, SapurV1A.0365s0120, SapurV1A.2845s0020, SapurV1A.0077s0180, SapurV1A.0619s0110, SapurV1A.0033s0370, SapurV1A.0371s0370, SapurV1A.1150s0010, SapurV1A.2880s0010, SapurV1A.0023s0130, SapurV1A.0341s0150,
SapurV1A.0077s0050, SapurV1A.1271s0090, SapurV1A.0206s0320, SapurV1A.0180s0260, SapurV1A.0006s0220, SapurV1A.0077s0040, SapurV1A.0220s0010, SapurV1A.0006s0920, SapurV1A.0196s0150, SapurV1A.0003s0450, SapurV1A.0601s0140, SapurV1A.0684s0130, SapurV1A.0902s0150, SapurV1A.1794s0010, SapurV1A.0382s0210, SapurV1A.1662s0020, SapurV1A.0226s0110, SapurV1A.0072s0130, SapurV1A.0034s0310, SapurV1A.0500s0050, SapurV1A.0005s1400, SapurV1A.0729s0070, SapurV1A.0289s0280, SapurV1A.3952s0010, SapurV1A.0004s1300,
SapurV1A.0261s0180, SapurV1A.0616s0060, SapurV1A.0195s0010, SapurV1A.0615s0070, SapurV1A.4011s0020, SapurV1A.0057s0080

Regulon: SapurV1A.0817s0110 targets
